# Acylcarnitine Dodeca-3,5,7-trienedioylcarnitine (SMP0124075, PW125531)

Organism: Homo sapiens
Category: Metabolite Pathway / Metabolic

## Summary
Dodeca-3,5,7-trienedioylcarnitine is an acylcarnitine. The general role of acylcarnitines is to transport acyl-groups, organic acids and fatty acids, from the cytoplasm into the mitochondria so that they can be broken down to produce energy. As part of this process, dodeca-3,5,7-trienedioic acid is first transported into the cell via the long-chain fatty acid transport protein 1 (FATP1). Once inside the cell it undergoes a reaction to form an acyl-CoA derivative called dodeca-3,5,7-trienedioyl-CoA. This reaction is facilitated by the long-chain fatty-acid CoA ligase 1 protein, which adds a CoA moiety to appropriate acyl groups. Many acyl-CoA groups will then further react with other zwitterionic compounds such as carnitine (to form acylcarnitines) and amino acids (to form acyl amides). The carnitine needed to form acylcarnitines inside the cell is transported into the cell by the organic cation/carnitine transporter 2. In forming an acylcarnitine derivative, dodeca-3,5,7-trienedioyl-CoA reacts with L-carnitine to form dodeca-3,5,7-trienedioylcarnitine. This reaction is catalyzed by carnitine O-palmitoyltransferase. This enzyme resides in the mitochondrial outer membrane. While this reaction takes place, the dodeca-3,5,7-trienedioylcarnitine is moved into the mitochondrial intermembrane space. Following the reaction, the newly synthesized acylcarnitine is transported into the mitochondrial matrix by a mitochondrial carnitine/acylcarnitine carrier protein found in the mitochondrial inner membrane. Once in the matrix, dodeca-3,5,7-trienedioylcarnitine can react with the carnitine O-palmitoyltransferase 2 enzyme found in the mitochondrial inner membrane to once again form dodeca-3,5,7-trienedioyl-CoA and L-carnitine. Dodeca-3,5,7-trienedioyl-CoA then enters into the mitochondrial beta-oxidation pathway to form aceytl-CoA. Acetyl-CoA can go on to enter the TCA cycle, or it can react with L-carnitine to form L-acetylcarnitine in a reaction catalyzed by Carnitine O-acetyltransferase. This reaction can occur in both directions, and L-acetylcarnitine and CoA can react to form acetyl-CoA and L-carnitine in certain circumstances. Finally, acetyl-CoA in the cytosol can be catalyzed by acetyl-CoA carboxylase 1 to form malonyl-CoA, which inhibits the action of carnitine O-palmitoyltransferase 1, thereby preventing dodeca-3,5,7-trienedioylcarnitine from forming and thereby preventing it from being transported into the mitochondria.

## Reactions among these elements
1. Malonyl-CoA => Acetyl-CoA + Carbon dioxide; catalyst: Malonyl-CoA decarboxylase, mitochondrial (MLYCD)
2. Acetyl-CoA + L-Carnitine <=> L-Acetylcarnitine + Coenzyme A; catalyst: Carnitine O-acetyltransferase (CRAT)
3. L-Acetylcarnitine + L-Carnitine => Acetyl-CoA + Coenzyme A; catalyst: Carnitine O-acetyltransferase (CRAT)
4. Acetyl-CoA => Malonyl-CoA; catalyst: Acetyl-CoA carboxylase 1 (ACACA)

## Proteins
Carnitine O-palmitoyltransferase 1, liver isoform (CPT1A, P50416); Long-chain fatty acid transport protein 1 (SLC27A1, Q6PCB7); Mitochondrial carnitine/acylcarnitine carrier protein (SLC25A20, O43772); Long-chain-fatty-acid--CoA ligase 1 (ACSL1, P33121); Acetyl-CoA carboxylase 1 (ACACA, Q13085); Malonyl-CoA decarboxylase, mitochondrial (MLYCD, O95822); Carnitine O-palmitoyltransferase 2, mitochondrial (CPT2, P23786); Carnitine O-acetyltransferase (CRAT, P43155); Transporter

## Genes in the diagram
SLC22A5

## Compounds and other labels in the diagram
Acetyl-CoA; Adenosine monophosphate; Adenosine triphosphate; Biotin; Carbon dioxide; Coenzyme A; Fatty Acids; L-Acetylcarnitine; L-Carnitine; Magnesium; Malonyl-CoA; Manganese; Pyrophosphate

## References
PMID 1607358, PMID 8584017, PMID 14702039, PMID 12189492, PMID 7892212